Pathway: Cyanoamino acid metabolism - Chenopodium album (lamb's quarters)
KEGG pathway calb00460
Organism: Chenopodium album (lamb's quarters)
Projected from a reference pathway through KEGG orthologs, so not all of it need apply to this organism.
Only part of this genome's gene assignments is listed here.
Class: Metabolism > Metabolism of other amino acids

Reactions
- Formamide => Ammonia. Formamide + H2O <=> Formate + Ammonia (R00524, EC 3.5.1.49). Catalysed by formamidase: LOC145561876 (145561876), LOC145600970 (145600970).
- Hydrogen cyanide + L-Cysteine => 3-Cyano-L-alanine. L-Cysteine + Hydrogen cyanide <=> Hydrogen sulfide + 3-Cyano-L-alanine (R03524, EC 4.4.1.9). Catalysed by L-3-cyanoalanine synthase/ cysteine synthase: LOC145586808 (145586808), LOC145613150 (145613150), LOC145639587 (145639587).
- 3-Cyano-L-alanine => L-Aspartate. 3-Cyano-L-alanine + 2 H2O <=> L-Aspartate + Ammonia (R00486, EC 3.5.5.4). Catalysed by beta-cyano-L-alanine hydratase/nitrilase: LOC145570131 (145570131), LOC145618093 (145618093), LOC145624723 (145624723).
- L-Asparagine => L-Aspartate. L-Asparagine + H2O <=> L-Aspartate + Ammonia (R00485, EC 3.5.1.1). Catalysed by L-asparaginase / beta-aspartyl-peptidase: LOC145615069 (145615069), LOC145641002 (145641002).
- 3-Cyano-L-alanine => L-Asparagine. L-Asparagine <=> 3-Cyano-L-alanine + H2O (R01267, EC 3.5.5.4, 4.2.1.65). Catalysed by beta-cyano-L-alanine hydratase/nitrilase: LOC145570131, LOC145618093, LOC145624723.
- Dhurrin => (S)-4-Hydroxymandelonitrile. Dhurrin + H2O <=> (S)-4-Hydroxymandelonitrile + beta-D-Glucose (R10035, EC 3.2.1.21). Catalysed by beta-glucosidase: LOC145574155 (145574155), LOC145576825 (145576825), LOC145578917 (145578917), LOC145603704 (145603704), LOC145612062 (145612062), LOC145627277 (145627277), LOC145628400 (145628400), LOC145635855 (145635855).
- Prunasin => Mandelonitrile. Prunasin + H2O <=> Mandelonitrile + D-Glucose (R02558, EC 3.2.1.21). Catalysed by beta-glucosidase: LOC145574155, LOC145576825, LOC145578917, LOC145603704, LOC145612062, LOC145627277, LOC145628400, LOC145635855.
- Amygdalin => Prunasin. Prunasin + D-Glucose <=> Amygdalin + H2O (R02985, EC 3.2.1.21). Catalysed by beta-glucosidase: LOC145574155, LOC145576825, LOC145578917, LOC145603704, LOC145612062, LOC145627277, LOC145628400, LOC145635855.
- Lotaustralin => (2R)-2-Hydroxy-2-methylbutanenitrile. Lotaustralin + H2O <=> (2R)-2-Hydroxy-2-methylbutanenitrile + beta-D-Glucose (R10039, EC 3.2.1.21). Catalysed by beta-glucosidase: LOC145574155, LOC145576825, LOC145578917, LOC145603704, LOC145612062, LOC145627277, LOC145628400, LOC145635855.
- Linamarin => Acetone cyanohydrin. Linamarin + H2O <=> Acetone cyanohydrin + beta-D-Glucose (R10040, EC 3.2.1.21). Catalysed by beta-glucosidase: LOC145574155, LOC145576825, LOC145578917, LOC145603704, LOC145612062, LOC145627277, LOC145628400, LOC145635855.
